Protein modification > targeting peptide maturation > mitochondrion > IMP inner mitochondrial membrane signal peptidase heterodimer > component IMP2
Miscanthus sinensis, MapMan bin assignment (PLAZA 5.0)

Identifier: 18.11.2.1.2
Parent bin: Protein modification > targeting peptide maturation > mitochondrion > IMP inner mitochondrial membrane signal peptidase heterodimer

Genes assigned to this bin (7):
Misin12G009500, Misin12G244800, Misin02G475200, Misin12G009700, Misin08G109200, Misin01G482000, Misin10G006700
